Organism: Oryza nivara
Source: OnivaraCyc enzyme list, placed on PMN pathways by enzyme name (computationally predicted pathway/genome database)

Reactions in order:
1. an acetoacetyl-[acp] + NADPH + H+ => a (3R)-3-hydroxybutanoyl-[acp] + NADP+ (EC 1.1.1.100)
   no enzyme is linked to this step in the database
2. a (3R)-3-hydroxybutanoyl-[acp] => H2O + a (2E)-but-2-enoyl-[acp] (EC 4.2.1.59)
   no enzyme is linked to this step in the database
3. a (2E)-but-2-enoyl-[acp] + NADH + H+ => a butanoyl-[acp] + NAD+ (EC 1.3.1.9)
   no enzyme is linked to this step in the database
4. a butanoyl-[acp] + a malonyl-[acp] + H+ => a 3-oxohexanoyl-[acp] + CO2 + a soluble [acyl-carrier protein] (EC 2.3.1.179, 2.3.1.41)
   no enzyme is linked to this step in the database
5. a 3-oxohexanoyl-[acp] + NADPH + H+ => a (3R)-3-hydroxyhexanoyl-[acp] + NADP+ (EC 1.1.1.100)
   no enzyme is linked to this step in the database
6. a (3R)-3-hydroxyhexanoyl-[acp] => a (2E)-hex-2-enoyl-[acp] + H2O (EC 4.2.1.59)
   no enzyme is linked to this step in the database
7. a (2E)-hex-2-enoyl-[acp] + NADH + H+ => a hexanoyl-[acp] + NAD+ (EC 1.3.1.9)
   no enzyme is linked to this step in the database
8. a hexanoyl-[acp] + a malonyl-[acp] + H+ => a 3-oxooctanoyl-[acp] + CO2 + a soluble [acyl-carrier protein] (EC 2.3.1.179, 2.3.1.41)
   no enzyme is linked to this step in the database
9. a 3-oxooctanoyl-[acp] + NADPH + H+ => a (3R)-3-hydroxyoctanoyl-[acp] + NADP+ (EC 1.1.1.100)
   no enzyme is linked to this step in the database
10. a (3R)-3-hydroxyoctanoyl-[acp] => a (2E)-oct-2-enoyl-[acp] + H2O (EC 4.2.1.59)
   no enzyme is linked to this step in the database
11. a (2E)-oct-2-enoyl-[acp] + NADH + H+ => an octanoyl-[acp] + NAD+ (EC 1.3.1.9)
   no enzyme is linked to this step in the database
12. an octanoyl-[acp] + a malonyl-[acp] + H+ => a 3-oxodecanoyl-[acp] + CO2 + a soluble [acyl-carrier protein] (EC 2.3.1.179, 2.3.1.41)
   no enzyme is linked to this step in the database
13. a 3-oxodecanoyl-[acp] + NADPH + H+ => a (3R)-3-hydroxydecanoyl-[acp] + NADP+ (EC 1.1.1.100)
   no enzyme is linked to this step in the database
14. a (3R)-3-hydroxydecanoyl-[acp] => a (2E)-dec-2-enoyl-[acp] + H2O (EC 4.2.1.59)
   no enzyme is linked to this step in the database
15. a (2E)-dec-2-enoyl-[acp] + NADH + H+ => a decanoyl-[acp] + NAD+ (EC 1.3.1.9)
   no enzyme is linked to this step in the database
16. a decanoyl-[acp] + a malonyl-[acp] + H+ => a 3-oxododecanoyl-[acp] + CO2 + a soluble [acyl-carrier protein] (EC 2.3.1.179, 2.3.1.41)
   no enzyme is linked to this step in the database
17. a 3-oxododecanoyl-[acp] + NADPH + H+ => a (3R)-3-hydroxydodecanoyl-[acp] + NADP+ (EC 1.1.1.100)
   no enzyme is linked to this step in the database
18. a (3R)-3-hydroxydodecanoyl-[acp] => a (2E)-dodec-2-enoyl-[acp] + H2O (EC 4.2.1.59)
   no enzyme is linked to this step in the database
19. a (2E)-dodec-2-enoyl-[acp] + NADH + H+ => a dodecanoyl-[acp] + NAD+ (EC 1.3.1.9)
   no enzyme is linked to this step in the database
20. a dodecanoyl-[acp] + a malonyl-[acp] + H+ => a 3-oxotetradecanoyl-[acp] + CO2 + a soluble [acyl-carrier protein] (EC 2.3.1.41, 2.3.1.179)
   no enzyme is linked to this step in the database
21. a 3-oxotetradecanoyl-[acp] + NADPH + H+ => a (3R)-3-hydroxytetradecanoyl-[acp] + NADP+ (EC 1.1.1.100)
   no enzyme is linked to this step in the database
22. a (3R)-3-hydroxytetradecanoyl-[acp] => a (2E)-tetradec-2-enoyl-[acp] + H2O (EC 4.2.1.59)
   no enzyme is linked to this step in the database
23. a (2E)-tetradec-2-enoyl-[acp] + NADH + H+ => a myristoyl-[acp] + NAD+ (EC 1.3.1.9)
   no enzyme is linked to this step in the database
24. a myristoyl-[acp] + a malonyl-[acp] + H+ => a 3-oxohexadecanoyl-[acp] + CO2 + a soluble [acyl-carrier protein] (EC 2.3.1.179, 2.3.1.41)
   no enzyme is linked to this step in the database
25. a 3-oxohexadecanoyl-[acp] + NADPH + H+ => a (3R)-3-hydroxyhexadecanoyl-[acp] + NADP+ (EC 1.1.1.100)
   no enzyme is linked to this step in the database
26. a (3R)-3-hydroxyhexadecanoyl-[acp] => H2O + a (2E)-hexadec-2-enoyl-[acp] (EC 4.2.1.59)
   no enzyme is linked to this step in the database
27. a (2E)-hexadec-2-enoyl-[acp] + NADH + H+ => a palmitoyl-[acp] + NAD+ (EC 1.3.1.9)
   no enzyme is linked to this step in the database
28. a palmitoyl-[acp] + H2O => palmitate + a soluble [acyl-carrier protein] + H+ (EC 3.1.2.14)
   no enzyme is linked to this step in the database
29. palmitate + coenzyme A + ATP => palmitoyl-CoA + diphosphate + AMP (EC 6.2.1.3)
   enzyme: palmitate-CoA ligase, encoded by ONIVA06G03690, ONIVA06G05170, ONIVA01G30470, ONIVA01G28390, ONIVA05G11870, ONIVA12G03850, ONIVA12G02330, ONIVA05G02180, ONIVA11G17100, ONIVA11G04410
30. a dodecanoyl-[acp] + H2O => a soluble [acyl-carrier protein] + laurate + H+ (EC 3.1.2.21)
   no enzyme is linked to this step in the database
   follows step 19
31. laurate + coenzyme A + ATP => lauroyl-CoA + diphosphate + AMP (EC 6.2.1.2, 6.2.1.3)
   no enzyme is linked to this step in the database

Genes (10): ONIVA06G03690, ONIVA06G05170, ONIVA01G30470, ONIVA01G28390, ONIVA05G11870, ONIVA12G03850, ONIVA12G02330, ONIVA05G02180, ONIVA11G17100, ONIVA11G04410

Pathway name: palmitate biosynthesis II (bacteria and plants)

Identifier: PWY-5971
Synonyms: palmitate biosynthesis II (bacteria and plant cytoplasm)
Pathway class: Palmitate Biosynthesis
Part of: superpathway of fatty acid biosynthesis II (plant)
Linked pathways: an acetoacetyl-[acp] -> fatty acid biosynthesis initiation I; an octanoyl-[acp] -> lipoate biosynthesis and incorporation I; a (2E)-dec-2-enoyl-[acp] -> (5Z)-dodecenoate biosynthesis I; a (3R)-3-hydroxytetradecanoyl-[acp] -> lipid IVA biosynthesis
Evidence in the reference record: experimental

Summary (from the reference record of this pathway):
Palmitate is one of the most common saturated fatty acids found in animals and plants. It was discovered by Edmond Frémy in 1840 in saponified palm oil, of which it is a major component, and was named "palmitique". Palmitate is synthesized by stepwise condensation of C2 units to a growing acyl chain. Each elongation cycle results in the addition of two carbons to the acyl chain, and consists of four separate reactions. The first step is the condensation of a C2 unit with the nascent [acp]-bound acyl, forming a beta-ketoacyl-[acp] and CO2. This step is followed by reduction to a (3R)-3-hydroxyacyl-[acp], dehydration to a trans-delta2-enoyl-acyl-[acp], and a final reduction to form the elongated fatty acid-[acp]. This chain of event repeats itself several times, until the final product, palmitoyl-[acp], is formed. In plants, condensing enzyme KASI catalyzes the elongation cycle from C4 to C16 carbon length, and uses malonyl-ACP as the donor of C2 units. On the other hand, animals and lower eukaryotes such as yeast use malonyl-CoA as the C2 donor. Palmitoyl-[acp] is further extended to stearoyl-[acp] (see stearate biosynthesis II (bacteria and plants)) by condensing enzyme KASII. Additional specific condensing enzymes are required for further chain elongation to synthesize very long chain fatty acids (see very long chain fatty acid biosynthesis I).
